Organism: Citrus clementina

Inferred computationally, by protein orthology, from the curated rice pathway; names of forms and residue numbers follow that pathway's proteins.

Steps:

Step 1. 2'-hydroxypseudobaptigenin+NADPH->(-)-sophorol+NADP+
Reaction: 2'-hydroxypseudobaptigenin + NADPH → (-)-sophorol + NADP+
Location: cytosol
Catalysed by: Homologues of isoflavone reductase homolog IRL (LOC_OS01G01650.1), 2'-hydroxyisoflavone reductase activity (EC 1.3.1.45)
Where:
  Homologues of isoflavone reductase homolog IRL (LOC_OS01G01650.1) = any of LOC18041854, LOC18035583, LOC18034652, LOC18034881, LOC18034977, LOC18033754, LOC18038482, LOC18035121, CICLE_v10029896mg

Participating genes (9): CICLE_v10029896mg, LOC18033754, LOC18034652, LOC18034881, LOC18034977, LOC18035121, LOC18035583, LOC18038482, LOC18041854

Pathway: Maackiain biosynthesis
Plant Reactome R-CCL-1119395

Part of: Secondary metabolism